Organism: Arabidopsis thaliana
Source: PlantRegMap
Method: promoter motif matches that lie in conserved elements or pass the FunTFBS conservation filter

Targets with a functional binding site (FunTFBS) (33):
AT4G19820, AT3G23680, AT5G13210, AT3G25960, ATLIG4, AT4G15955, RIC5, AT2G38830, AT1G21520, AT4G26180, AT1G58120, HAC2, AT2G05060, AT3G60328, AT2G45920, AT3G03510, PUB54, DREB19, bZIP43, AT4G18450, AT4G33390, AT5G52750, AT3G59930, AT3G49640, AT2G33855,
MGP4, AT1G58122, AT3G26720, AT5G55270, AT3G55650, AT4G04404, AT5G63010, RHL41

Targets with a motif in a conserved element (132):
AT4G22758, NAC13, AT3G09975, AT4G22440, EXPA12, AT4G00165, AT1G52315, IDD12, NRT1:2, AT5G55980, AT3G56891, AT3G27880, AT5G02220, AT4G03010, MIF3, AT3G15380, NAGK, RAD51, AT1G03440, ATMG00340, UNE1, PDE247, ERF71, WOX11, EMB3135,
AT3G05500, ATMG00060, AT5G15110, AT5G24070, AT2G37310, ATL6, GR1, AT5G48690, AT4G02425, AT2G13950, AT5G17760, AT5G25340, AT3G57360, AT5G38610, ATMG01130, AT1G04810, AT3G02650, AT5G60700, AT1G23450, APX3, AT1G24095, AT5G46380, AT5G03460, HDG7, CRK28,
AT5G42092, AT1G23270, AT3G57960, AT1G49390, AT5G49990, AT2G07762, MTM1, AT2G03565, GSL11, AT5G46390, AT3G10930, AT5G08340, AT3G61389, TFIIB, ABCB11, AT3G18870, AT5G40690, AT3G57350, KCS12, SRO3, PTAC16, AT2G18193, AT4G39230, IRX1, AT2G07752,
CAX6, ATMG00800, AT1G07120, AT5G04070, AT2G01780, AT1G24030, AT3G18620, OWL1, AT5G40405, AT3G52110, VIK, SPP2, NAC044, SRO5, ATMG00790, PAD1, AT2G27505, AT2G07761, AT2G07753, AT1G23460, AT5G62065, AT1G52680, LGO, AT3G18880, COBL1,
AT1G74140, AT3G61390, AT1G67590, AT3G57570, AT5G25320, CIPK22, AT4G29710, AT3G57910, AT3G05170, MIR164c, DGAT3, AT4G34380, AT3G57900, AT5G24316, RRP41, PBA1, AT2G39650, AT3G56180, AT4G39235, YUC8, NAC103, AT2G32730, AT3G05193, NUC-L2, TRFL3,
AT1G36922, SEOR1, GRF8, AT3G10526, AT1G05370, AT2G37320, ATMG00350

Regulon: NTM1 targets
Transcription factor gene: AT4G01540
Family: NAC
Product: NAC with transmembrane motif1
